Pathway: Aminobenzoate degradation - Parageobacillus thermoglucosidasius C56-YS93
KEGG pathway gth00627
Organism: Parageobacillus thermoglucosidasius C56-YS93 (Prokaryotes > Bacteria > Bacilli > Parageobacillus)
Projected from a reference pathway through KEGG orthologs, so not all of it need apply to this organism.
Class: Metabolism > Xenobiotics biodegradation and metabolism

Reactions
Benzoyl phosphate => Benzoate. Benzoyl phosphate + H2O <=> Benzoate + Orthophosphate (R01421, EC 3.6.1.7). Catalysed by acylphosphatase: Geoth_3463.
4-Hydroxy-3-methoxy-benzaldehyde => Vanillate. 4-Hydroxy-3-methoxy-benzaldehyde + NAD+ + H2O <=> Vanillate + NADH + H+ (R05699, EC 1.2.1.67). Catalysed by vanillin dehydrogenase: Geoth_0652.
Crotonoyl-CoA => (S)-3-Hydroxybutanoyl-CoA. (S)-3-Hydroxybutanoyl-CoA <=> Crotonoyl-CoA + H2O (R03026, EC 4.2.1.17). Catalysed by enoyl-CoA hydratase: Geoth_1581.
Benzonitrile => Benzoate. Benzonitrile + 2 H2O <=> Benzoate + Ammonia (R05591, EC 3.5.5.1). Catalysed by nitrilase: Geoth_2087.
